Pathway: Integrin signaling - Naumovozyma dairenensis
KEGG pathway ndi04518
Organism: Naumovozyma dairenensis (Eukaryotes > Fungi > Ascomycetes > Saccharomycetes)
Projected from a reference pathway through KEGG orthologs, so not all of it need apply to this organism.

Genes
- NDAI0C04820 (NDAI_0C04820): hypothetical protein [K04393]
- NDAI0D01470 (NDAI_0D01470): hypothetical protein [K07203; EC 2.7.11.1]
